RNA biosynthesis > RNA polymerase II-dependent transcription > transcription termination > R-loop removal > R-loop reader protein (ALBA1/2)
Oryza sativa ssp. japonica, MapMan bin assignment (PLAZA 5.0)

Identifier: 15.3.6.2.1
Parent bin: RNA biosynthesis > RNA polymerase II-dependent transcription > transcription termination > R-loop removal

Genes assigned to this bin (4):
LOC4327120, LOC4328657, LOC4341459, LOC4352244
